Complex: Predicted complex GREB1-KHNYN-TKT
Organism: Homo sapiens
Complex Portal accession: CPX-15362

Components:
- KHNYN (Protein KHNYN, UniProt O15037)
- TKT (Transketolase, UniProt P29401)
- GREB1 (Protein GREB1, UniProt Q4ZG55)

hu.MAP: huMAP3_11680.1
Evidence: machine learning method evidence used in automatic assertion (ECO:0008004)